Organism: Azomonas agilis. Proteins placed by automatic annotation (unreviewed entries).

Member: phosphatidylglycerol--prolipoprotein diacylglyceryl transferase (EC 2.5.1.145). Genes: lgt (LX59_02797, A0A562HZE0)
  L-cysteinyl-[prolipoprotein] + a 1,2-diacyl-sn-glycero-3-phospho-(1'-sn-glycerol) = an S-1,2-diacyl-sn-glyceryl-L-cysteinyl-[prolipoprotein] + sn-glycerol 1-phosphate + H(+) [RHEA:56712]

Pathway: lipoprotein biosynthesis (diacylglyceryl transfer) (protein modification) in Azomonas agilis.
